Pathway: Exopolysaccharide biosynthesis - Stanieria sp. NIES-3757
KEGG pathway stan00543
Organism: Stanieria sp. NIES-3757 (Prokaryotes > Bacteria > Cyanobacteriota > Stanieria)
Derived from the reference map by orthology, which does not show that the pathway is active here.
Class: Metabolism > Glycan biosynthesis and metabolism

[Genes]
- STA3757_33600: glycosyl transferase group 1 [K03208]
- STA3757_01750: transferase hexapeptide repeat containing protein [K03818; EC 2.3.1.-]
- STA3757_43030: group 1 glycosyltransferase [K16703; EC 2.4.-.-]
- STA3757_31760: putative glycosyl transferase [K02851; EC 2.7.8.33, 2.7.8.35]
- STA3757_26710: alginate O-acetylation protein [K19294]
- STA3757_26750: membrane bound O-acyl transferase MBOAT family protein [K19294]
- STA3757_39410: alginate O-acetylation protein [K19294]
- cysE (STA3757_37880): serine acetyltransferase [K00640; EC 2.3.1.30]
- STA3757_08080: Glycosyl transferase, family 2 [K16557; EC 2.4.-.-]
- STA3757_39440: Glycosyl transferase, family 2 [K16555; EC 2.4.-.-]
